Glycolysis / Gluconeogenesis in Homo sapiens
Subsystem of ecHumanGEM (ecModels, model), a genome-scale metabolic model of Homo sapiens. It holds 181 reactions and 81 genes.

1. (arm)
   ethanol + NAD+ => pmet_HMR_3905  (cytosol)
   Genes: ADHFE1 or ADH6 or PTGR3 or ADH1A or ADH7 or ADH1B or ADH5 or ADH4 or ADH1C

2. (No1)
   pmet_HMR_3905 + 1.5288e-07 prot_Q8IWW8 => acetaldehyde + H+ + NADH  (cytosol)
   Genes: ADHFE1

3. (arm)
   acetaldehyde + H2O + NADP+ => pmet_HMR_4283  (cytosol)
   Genes: ALDH3B1 or ALDH3A1 or ALDH3B2 or ALDH1A3

4. (No1)
   pmet_HMR_4283 + 7.1592e-06 prot_P43353 => acetate + 2 H+ + NADPH  (cytosol)
   Genes: ALDH3B1

5. (No1)
   acetate + ATP + CoA + 4.6296e-05 prot_Q9NR19 => acetyl-CoA + AMP + PPi  (cytosol)
   Genes: ACSS2

6. (No1)
   acetate + ATP + H+ + 4.6296e-05 prot_Q9NR19 => acetyl adenylate + PPi  (cytosol)
   Genes: ACSS2

7. (No1)
   acetyl adenylate + CoA + 4.6296e-05 prot_Q9NR19 => acetyl-CoA + AMP + H+  (cytosol)
   Genes: ACSS2

8. (No2)
   pmet_HMR_4283 + 7.1592e-06 prot_P30838 => acetate + 2 H+ + NADPH  (cytosol)
   Genes: ALDH3A1

9. (No3)
   pmet_HMR_4283 + 7.1592e-06 prot_P48448 => acetate + 2 H+ + NADPH  (cytosol)
   Genes: ALDH3B2

10. (No4)
   pmet_HMR_4283 + 7.1592e-06 prot_P47895 => acetate + 2 H+ + NADPH  (cytosol)
   Genes: ALDH1A3

11. (No2)
   pmet_HMR_3905 + 9.0481e-06 prot_P28332 => acetaldehyde + H+ + NADH  (cytosol)
   Genes: ADH6

12. (No3)
   pmet_HMR_3905 + 1.7361e-06 prot_Q8N4Q0 => acetaldehyde + H+ + NADH  (cytosol)
   Genes: PTGR3

13. (No4)
   pmet_HMR_3905 + 9.0481e-06 prot_P07327 => acetaldehyde + H+ + NADH  (cytosol)
   Genes: ADH1A

14. (No5)
   pmet_HMR_3905 + 9.0481e-06 prot_P40394 => acetaldehyde + H+ + NADH  (cytosol)
   Genes: ADH7

15. (No6)
   pmet_HMR_3905 + 9.0481e-06 prot_P00325 => acetaldehyde + H+ + NADH  (cytosol)
   Genes: ADH1B

16. (No7)
   pmet_HMR_3905 + 1.5288e-07 prot_P11766 => acetaldehyde + H+ + NADH  (cytosol)
   Genes: ADH5

17. (No8)
   pmet_HMR_3905 + 9.0481e-06 prot_P08319 => acetaldehyde + H+ + NADH  (cytosol)
   Genes: ADH4

18. (No9)
   pmet_HMR_3905 + 9.0481e-06 prot_P00326 => acetaldehyde + H+ + NADH  (cytosol)
   Genes: ADH1C

19. (No1)
   ethanol + NADP+ + 2.924e-05 prot_P14550 => acetaldehyde + H+ + NADPH  (cytosol)
   Genes: AKR1A1

20. (arm)
   CoA + NAD+ + pyruvate => pmet_HMR_4137  (mitochondria)
   Genes: DLD and PDHX and (PDHA1 or PDHA2) and DLAT and PDHB

21. (No1)
   pmet_HMR_4137 [mitochondria] + 4.8393e-07 prot_O00330 [cytosol] + 4.8393e-07 prot_P08559 [cytosol] + 4.8393e-07 prot_P09622 [cytosol] => acetyl-CoA [mitochondria] + CO2 [mitochondria] + NADH [mitochondria]
   Genes: DLD and PDHX and PDHA1

22. (No2)
   pmet_HMR_4137 [mitochondria] + 3.9739e-06 prot_P10515 [cytosol] + 3.9739e-06 prot_P11177 [cytosol] + 3.9739e-06 prot_P29803 [cytosol] => acetyl-CoA [mitochondria] + CO2 [mitochondria] + NADH [mitochondria]
   Genes: PDHA2 and DLAT and PDHB

23. (arm)
   acetaldehyde + H2O + NAD+ => pmet_HMR_8357  (mitochondria)
   Genes: ALDH3A2 or ALDH2 or ALDH1B1 or ALDH9A1 or ALDH7A1

24. (No1)
   pmet_HMR_8357 [mitochondria] + 1.41e-05 prot_P51648 [cytosol] => acetate [mitochondria] + 2 H+ [mitochondria] + NADH [mitochondria]
   Genes: ALDH3A2

25. (arm)
   acetate + ATP + CoA => pmet_HMR_4099  (mitochondria)
   Genes: ACSS3 or ACSS1

26. (No1)
   pmet_HMR_4099 [mitochondria] + 4.6296e-05 prot_Q9H6R3 [cytosol] => acetyl-CoA [mitochondria] + AMP [mitochondria] + PPi [mitochondria]
   Genes: ACSS3

27. (No2)
   pmet_HMR_4099 [mitochondria] + 4.6296e-05 prot_Q9NUB1 [cytosol] => acetyl-CoA [mitochondria] + AMP [mitochondria] + PPi [mitochondria]
   Genes: ACSS1

28. (No2)
   pmet_HMR_8357 [mitochondria] + 1.41e-05 prot_P05091 [cytosol] => acetate [mitochondria] + 2 H+ [mitochondria] + NADH [mitochondria]
   Genes: ALDH2

29. (No3)
   pmet_HMR_8357 [mitochondria] + 1.41e-05 prot_P30837 [cytosol] => acetate [mitochondria] + 2 H+ [mitochondria] + NADH [mitochondria]
   Genes: ALDH1B1

30. (No4)
   pmet_HMR_8357 [mitochondria] + 1.3959e-06 prot_P49189 [cytosol] => acetate [mitochondria] + 2 H+ [mitochondria] + NADH [mitochondria]
   Genes: ALDH9A1

31. (No5)
   pmet_HMR_8357 [mitochondria] + 1.3959e-06 prot_P49419 [cytosol] => acetate [mitochondria] + 2 H+ [mitochondria] + NADH [mitochondria]
   Genes: ALDH7A1

32. (No1)
   H2O + methylglyoxal + NADP+ + 1.7361e-06 prot_Q8N4Q0 => 2 H+ + NADPH + pyruvate  (cytosol)
   Genes: PTGR3

33. (arm)
   H+ + NADH + pyruvate => pmet_HMR_4388  (cytosol)
   Genes: LDHB or LDHA or UEVLD or LDHC or LDHAL6A or LDHAL6B

34. (No1)
   1.0046e-06 prot_P07195 + pmet_HMR_4388 => L-lactate + NAD+  (cytosol)
   Genes: LDHB

35. (reversible) (arm)
   L-lactate + NAD+ => pmet_HMR_4388_REV  (cytosol)
   Genes: LDHB or LDHA or UEVLD or LDHC or LDHAL6A or LDHAL6B

36. (reversible) (No1)
   1.0046e-06 prot_P07195 + pmet_HMR_4388_REV => H+ + NADH + pyruvate  (cytosol)
   Genes: LDHB

37. (reversible) (No2)
   1.0046e-06 prot_P00338 + pmet_HMR_4388_REV => H+ + NADH + pyruvate  (cytosol)
   Genes: LDHA

38. (reversible) (No3)
   1.0046e-06 prot_Q8IX04 + pmet_HMR_4388_REV => H+ + NADH + pyruvate  (cytosol)
   Genes: UEVLD

39. (reversible) (No4)
   1.0046e-06 prot_P07864 + pmet_HMR_4388_REV => H+ + NADH + pyruvate  (cytosol)
   Genes: LDHC

40. (reversible) (No5)
   1.0046e-06 prot_Q6ZMR3 + pmet_HMR_4388_REV => H+ + NADH + pyruvate  (cytosol)
   Genes: LDHAL6A

41. (reversible) (No6)
   1.0046e-06 prot_Q9BYZ2 + pmet_HMR_4388_REV => H+ + NADH + pyruvate  (cytosol)
   Genes: LDHAL6B

42. (No2)
   1.0046e-06 prot_P00338 + pmet_HMR_4388 => L-lactate + NAD+  (cytosol)
   Genes: LDHA

43. (No3)
   1.0046e-06 prot_Q8IX04 + pmet_HMR_4388 => L-lactate + NAD+  (cytosol)
   Genes: UEVLD

44. (No4)
   1.0046e-06 prot_P07864 + pmet_HMR_4388 => L-lactate + NAD+  (cytosol)
   Genes: LDHC

45. (No5)
   1.0046e-06 prot_Q6ZMR3 + pmet_HMR_4388 => L-lactate + NAD+  (cytosol)
   Genes: LDHAL6A

46. (No6)
   1.0046e-06 prot_Q9BYZ2 + pmet_HMR_4388 => L-lactate + NAD+  (cytosol)
   Genes: LDHAL6B

47. (arm)
   H+ + lipoamide + pyruvate => pmet_HMR_6410  (mitochondria)
   Genes: (PDHA1 and PDHB) or (PDHA2 and PDHB)

48. (No1)
   3.9739e-06 prot_P08559 [cytosol] + 3.9739e-06 prot_P11177 [cytosol] + pmet_HMR_6410 [mitochondria] => CO2 [mitochondria] + S-acetyldihydrolipoamide [mitochondria]
   Genes: PDHA1 and PDHB

49. (arm)
   CoA + S-acetyldihydrolipoamide => pmet_HMR_6412  (mitochondria)
   Genes: (DLD and PDHA1 and DLAT and PDHB) or (DLD and DLAT and PDHA2 and PDHB)

50. (No1)
   1.4172e-07 prot_P08559 [cytosol] + 1.4172e-07 prot_P09622 [cytosol] + 1.4172e-07 prot_P10515 [cytosol] + 1.4172e-07 prot_P11177 [cytosol] + pmet_HMR_6412 [mitochondria] => acetyl-CoA [mitochondria] + dihydrolipoamide [mitochondria]
   Genes: DLD and PDHA1 and DLAT and PDHB

51. (No2)
   1.4172e-07 prot_P09622 [cytosol] + 1.4172e-07 prot_P10515 [cytosol] + 1.4172e-07 prot_P11177 [cytosol] + 1.4172e-07 prot_P29803 [cytosol] + pmet_HMR_6412 [mitochondria] => acetyl-CoA [mitochondria] + dihydrolipoamide [mitochondria]
   Genes: DLD and DLAT and PDHA2 and PDHB

52. (No2)
   3.9739e-06 prot_P11177 [cytosol] + 3.9739e-06 prot_P29803 [cytosol] + pmet_HMR_6410 [mitochondria] => CO2 [mitochondria] + S-acetyldihydrolipoamide [mitochondria]
   Genes: PDHA2 and PDHB

53. (No1)
   ethanol [peroxisome] + H2O2 [peroxisome] + 4.1459e-07 prot_P04040 [cytosol] => acetaldehyde [peroxisome] + 2 H2O [peroxisome]
   Genes: CAT

54. (No1)
   ethanol + H+ + NADPH + O2 + 1.177e-05 prot_P05181 => acetaldehyde + 2 H2O + NADP+  (cytosol)
   Genes: CYP2E1

55. Glycerol-3-Phosphate Dehydrogenase (FAD), Mitochondrial (No1)
   FAD [mitochondria] + sn-glycerol-3-phosphate [cytosol] + 3.858e-09 prot_P43304 [cytosol] => DHAP [cytosol] + FADH2 [mitochondria]
   Genes: GPD2

56. (arm)
   DHAP + erythrose-4-phosphate => pmet_HMR_4355  (cytosol)
   Genes: ALDOC or ALDOB or ALDOA or LOC112694756

57. (No1)
   pmet_HMR_4355 + 4.6529e-06 prot_P09972 => sedoheptulose-1,7-bisphosphate  (cytosol)
   Genes: ALDOC

58. (No2)
   pmet_HMR_4355 + 4.6529e-06 prot_P05062 => sedoheptulose-1,7-bisphosphate  (cytosol)
   Genes: ALDOB

59. (No3)
   pmet_HMR_4355 + 4.6529e-06 prot_P04075 => sedoheptulose-1,7-bisphosphate  (cytosol)
   Genes: ALDOA

60. (arm)
   DHAP + GAP => pmet_HMR_4375  (cytosol)
   Genes: ALDOC or ALDOB or ALDOA or LOC112694756

61. (No1)
   4.6529e-06 prot_P09972 + pmet_HMR_4375 => fructose-1,6-bisphosphate  (cytosol)
   Genes: ALDOC

62. (arm)
   fructose-1,6-bisphosphate + H2O => pmet_HMR_4377  (cytosol)
   Genes: FBP2 or FBP1

63. (No1)
   pmet_HMR_4377 + 1.182e-05 prot_O00757 => fructose-6-phosphate + Pi  (cytosol)
   Genes: FBP2

64. (arm)
   ATP + fructose-6-phosphate => pmet_HMR_4379  (cytosol)
   Genes: PFKP or PFKL or PFKM

65. (No1)
   pmet_HMR_4379 + 7.7809e-07 prot_Q01813 => ADP + fructose-1,6-bisphosphate + H+  (cytosol)
   Genes: PFKP

66. (reversible) (arm)
   fructose-1,6-bisphosphate => pmet_HMR_4375_REV  (cytosol)
   Genes: ALDOC or ALDOB or ALDOA or LOC112694756

67. (reversible) (No1)
   4.6529e-06 prot_P09972 + pmet_HMR_4375_REV => DHAP + GAP  (cytosol)
   Genes: ALDOC

68. (No1)
   DHAP + 3.2039e-08 prot_P60174 => GAP  (cytosol)
   Genes: TPI1

69. (reversible) (arm)
   GAP + NAD+ + Pi => pmet_HMR_4373_REV  (cytosol)
   Genes: GAPDHS or GAPDH

70. (reversible) (No1)
   1.3959e-06 prot_O14556 + pmet_HMR_4373_REV => 1,3-bisphospho-D-glycerate + H+ + NADH  (cytosol)
   Genes: GAPDHS

71. (arm)
   1,3-bisphospho-D-glycerate + ADP => pmet_HMR_4368  (cytosol)
   Genes: CRISP3 or PGK1 or MIA3 or PGK2

72. (No1)
   pmet_HMR_4368 + 1.055e-07 prot_P54108 => 3-phospho-D-glycerate + ATP  (cytosol)
   Genes: CRISP3

73. (reversible) (arm)
   3-phospho-D-glycerate => pmet_HMR_4365_REV  (cytosol)
   Genes: PGAM2 or PGAM1 or BPGM or PGAM4

74. (reversible) (No1)
   6.3131e-05 prot_P15259 + pmet_HMR_4365_REV => 2-phospho-D-glycerate  (cytosol)
   Genes: PGAM2

75. (arm)
   2-phospho-D-glycerate => pmet_HMR_4363  (cytosol)
   Genes: ENO1 or ENO3 or ENO2

76. (No1)
   pmet_HMR_4363 + 3.4008e-06 prot_P06733 => H2O + PEP  (cytosol)
   Genes: ENO1

77. (arm)
   ADP + H+ + PEP => pmet_HMR_4358  (cytosol)
   Genes: PKM or TMEM54 or PKLR or HCN3

78. (No1)
   pmet_HMR_4358 + 2.3501e-07 prot_P14618 => ATP + pyruvate  (cytosol)
   Genes: PKM

79. (No2)
   pmet_HMR_4358 + 2.3501e-07 prot_Q969K7 => ATP + pyruvate  (cytosol)
   Genes: TMEM54

80. (No3)
   pmet_HMR_4358 + 2.3501e-07 prot_P30613 => ATP + pyruvate  (cytosol)
   Genes: PKLR

81. (No4)
   pmet_HMR_4358 + 2.3501e-07 prot_Q9P1Z3 => ATP + pyruvate  (cytosol)
   Genes: HCN3

82. (reversible) (arm)
   H2O + PEP => pmet_HMR_4363_REV  (cytosol)
   Genes: ENO1 or ENO3 or ENO2

83. (reversible) (No1)
   3.4008e-06 prot_P06733 + pmet_HMR_4363_REV => 2-phospho-D-glycerate  (cytosol)
   Genes: ENO1

84. (arm)
   2-phospho-D-glycerate => pmet_HMR_4365  (cytosol)
   Genes: PGAM2 or PGAM1 or BPGM or PGAM4

85. (No1)
   pmet_HMR_4365 + 6.3131e-05 prot_P15259 => 3-phospho-D-glycerate  (cytosol)
   Genes: PGAM2

86. (reversible) (arm)
   3-phospho-D-glycerate + ATP => pmet_HMR_4368_REV  (cytosol)
   Genes: CRISP3 or PGK1 or MIA3 or PGK2

87. (reversible) (No1)
   3.3347e-07 prot_P54108 + pmet_HMR_4368_REV => 1,3-bisphospho-D-glycerate + ADP  (cytosol)
   Genes: CRISP3

88. (arm)
   1,3-bisphospho-D-glycerate + H2O => pmet_HMR_4370  (cytosol)
   Genes: ACYP1 or ACYP2

89. (No1)
   pmet_HMR_4370 + 2.3742e-06 prot_P07311 => 3-phospho-D-glycerate + H+ + Pi  (cytosol)
   Genes: ACYP1

90. (No2)
   pmet_HMR_4370 + 2.3742e-06 prot_P14621 => 3-phospho-D-glycerate + H+ + Pi  (cytosol)
   Genes: ACYP2

91. (arm)
   1,3-bisphospho-D-glycerate => pmet_HMR_4371  (cytosol)
   Genes: PGAM2 or PGAM1 or BPGM or PGAM4

92. (No1)
   6.3131e-05 prot_P15259 + pmet_HMR_4371 => 2,3-bisphospho-D-glycerate + H+  (cytosol)
   Genes: PGAM2

93. (No1)
   2,3-bisphospho-D-glycerate + H2O + 6.3131e-05 prot_P07738 => 3-phospho-D-glycerate + Pi  (cytosol)
   Genes: BPGM

94. (No2)
   6.3131e-05 prot_P18669 + pmet_HMR_4371 => 2,3-bisphospho-D-glycerate + H+  (cytosol)
   Genes: PGAM1

95. (No3)
   6.3131e-05 prot_P07738 + pmet_HMR_4371 => 2,3-bisphospho-D-glycerate + H+  (cytosol)
   Genes: BPGM

96. (No4)
   6.3131e-05 prot_Q8N0Y7 + pmet_HMR_4371 => 2,3-bisphospho-D-glycerate + H+  (cytosol)
   Genes: PGAM4

97. (arm)
   1,3-bisphospho-D-glycerate + H+ + NADH => pmet_HMR_4373  (cytosol)
   Genes: GAPDHS or GAPDH

98. (No1)
   pmet_HMR_4373 + 1.1871e-06 prot_O14556 => GAP + NAD+ + Pi  (cytosol)
   Genes: GAPDHS

99. (reversible) (No1)
   GAP + 3.2039e-08 prot_P60174 => DHAP  (cytosol)
   Genes: TPI1

100. (No2)
   pmet_HMR_4373 + 2.2474e-07 prot_P04406 => GAP + NAD+ + Pi  (cytosol)
   Genes: GAPDH

101. (reversible) (No2)
   3.3347e-07 prot_P00558 + pmet_HMR_4368_REV => 1,3-bisphospho-D-glycerate + ADP  (cytosol)
   Genes: PGK1

102. (reversible) (No3)
   3.3347e-07 prot_Q5JRA6 + pmet_HMR_4368_REV => 1,3-bisphospho-D-glycerate + ADP  (cytosol)
   Genes: MIA3

103. (reversible) (No4)
   3.3347e-07 prot_P07205 + pmet_HMR_4368_REV => 1,3-bisphospho-D-glycerate + ADP  (cytosol)
   Genes: PGK2

104. (No2)
   pmet_HMR_4365 + 6.3131e-05 prot_P18669 => 3-phospho-D-glycerate  (cytosol)
   Genes: PGAM1

105. (No3)
   pmet_HMR_4365 + 6.3131e-05 prot_P07738 => 3-phospho-D-glycerate  (cytosol)
   Genes: BPGM

106. (No4)
   pmet_HMR_4365 + 6.3131e-05 prot_Q8N0Y7 => 3-phospho-D-glycerate  (cytosol)
   Genes: PGAM4

107. (reversible) (No2)
   3.4008e-06 prot_P13929 + pmet_HMR_4363_REV => 2-phospho-D-glycerate  (cytosol)
   Genes: ENO3

108. (reversible) (No3)
   3.4008e-06 prot_P09104 + pmet_HMR_4363_REV => 2-phospho-D-glycerate  (cytosol)
   Genes: ENO2

109. (No2)
   pmet_HMR_4363 + 3.4008e-06 prot_P13929 => H2O + PEP  (cytosol)
   Genes: ENO3

110. (No3)
   pmet_HMR_4363 + 3.4008e-06 prot_P09104 => H2O + PEP  (cytosol)
   Genes: ENO2

111. (reversible) (No2)
   6.3131e-05 prot_P18669 + pmet_HMR_4365_REV => 2-phospho-D-glycerate  (cytosol)
   Genes: PGAM1

112. (reversible) (No3)
   6.3131e-05 prot_P07738 + pmet_HMR_4365_REV => 2-phospho-D-glycerate  (cytosol)
   Genes: BPGM

113. (reversible) (No4)
   6.3131e-05 prot_Q8N0Y7 + pmet_HMR_4365_REV => 2-phospho-D-glycerate  (cytosol)
   Genes: PGAM4

114. (No2)
   pmet_HMR_4368 + 1.055e-07 prot_P00558 => 3-phospho-D-glycerate + ATP  (cytosol)
   Genes: PGK1

115. (No3)
   pmet_HMR_4368 + 1.055e-07 prot_Q5JRA6 => 3-phospho-D-glycerate + ATP  (cytosol)
   Genes: MIA3

116. (No4)
   pmet_HMR_4368 + 1.055e-07 prot_P07205 => 3-phospho-D-glycerate + ATP  (cytosol)
   Genes: PGK2

117. (reversible) (No2)
   1.3959e-06 prot_P04406 + pmet_HMR_4373_REV => 1,3-bisphospho-D-glycerate + H+ + NADH  (cytosol)
   Genes: GAPDH

118. (reversible) (No2)
   4.6529e-06 prot_P05062 + pmet_HMR_4375_REV => DHAP + GAP  (cytosol)
   Genes: ALDOB

119. (reversible) (No3)
   4.6529e-06 prot_P04075 + pmet_HMR_4375_REV => DHAP + GAP  (cytosol)
   Genes: ALDOA

120. (No2)
   pmet_HMR_4379 + 7.7809e-07 prot_P17858 => ADP + fructose-1,6-bisphosphate + H+  (cytosol)
   Genes: PFKL

121. (No3)
   pmet_HMR_4379 + 7.7809e-07 prot_P08237 => ADP + fructose-1,6-bisphosphate + H+  (cytosol)
   Genes: PFKM

122. (arm)
   fructose-6-phosphate + UTP => pmet_HMR_4301  (cytosol)
   Genes: PFKP or PFKL or PFKM or CFAP410

123. (No1)
   7.7809e-07 prot_Q01813 + pmet_HMR_4301 => fructose-1,6-bisphosphate + H+ + UDP  (cytosol)
   Genes: PFKP

124. (No2)
   7.7809e-07 prot_P17858 + pmet_HMR_4301 => fructose-1,6-bisphosphate + H+ + UDP  (cytosol)
   Genes: PFKL

125. (No3)
   7.7809e-07 prot_P08237 + pmet_HMR_4301 => fructose-1,6-bisphosphate + H+ + UDP  (cytosol)
   Genes: PFKM

126. (No4)
   pmet_HMR_4301 + 7.7809e-07 prot_O43822 => fructose-1,6-bisphosphate + H+ + UDP  (cytosol)
   Genes: CFAP410

127. (No1)
   fructose-6-phosphate + 8.3417e-08 prot_P06744 => glucose-6-phosphate  (cytosol)
   Genes: GPI

128. (reversible) (No1)
   glucose-6-phosphate + 8.3417e-08 prot_P06744 => fructose-6-phosphate  (cytosol)
   Genes: GPI

129. (reversible) (No1)
   fructose-6-phosphate + 8.3417e-08 prot_P06744 => beta-D-glucose-6-phosphate  (cytosol)
   Genes: GPI

130. (No1)
   beta-D-glucose-6-phosphate + 8.3417e-08 prot_P06744 => glucose-6-phosphate  (cytosol)
   Genes: GPI

131. (reversible) (arm)
   glucose-6-phosphate => pmet_HMR_4396_REV  (cytosol)
   Genes: PGM1 or PGM5 or PGM2

132. (reversible) (No1)
   6.3131e-05 prot_P36871 + pmet_HMR_4396_REV => glucose-1-phosphate  (cytosol)
   Genes: PGM1

133. (arm)
   glucose-1-phosphate => pmet_HMR_4396  (cytosol)
   Genes: PGM1 or PGM5 or PGM2

134. (No1)
   pmet_HMR_4396 + 6.3131e-05 prot_P36871 => glucose-6-phosphate  (cytosol)
   Genes: PGM1

135. (reversible) (No1)
   glucose-6-phosphate + 8.3417e-08 prot_P06744 => beta-D-glucose-6-phosphate  (cytosol)
   Genes: GPI

136. (No1)
   beta-D-glucose-6-phosphate + 8.3417e-08 prot_P06744 => fructose-6-phosphate  (cytosol)
   Genes: GPI

137. (No2)
   pmet_HMR_4396 + 6.3131e-05 prot_Q15124 => glucose-6-phosphate  (cytosol)
   Genes: PGM5

138. (No3)
   pmet_HMR_4396 + 6.3131e-05 prot_Q96G03 => glucose-6-phosphate  (cytosol)
   Genes: PGM2

139. (reversible) (No2)
   6.3131e-05 prot_Q15124 + pmet_HMR_4396_REV => glucose-1-phosphate  (cytosol)
   Genes: PGM5

140. (reversible) (No3)
   6.3131e-05 prot_Q96G03 + pmet_HMR_4396_REV => glucose-1-phosphate  (cytosol)
   Genes: PGM2

141. (No2)
   pmet_HMR_4377 + 1.182e-05 prot_P09467 => fructose-6-phosphate + Pi  (cytosol)
   Genes: FBP1

142. (No2)
   4.6529e-06 prot_P05062 + pmet_HMR_4375 => fructose-1,6-bisphosphate  (cytosol)
   Genes: ALDOB

143. (No3)
   4.6529e-06 prot_P04075 + pmet_HMR_4375 => fructose-1,6-bisphosphate  (cytosol)
   Genes: ALDOA

144. (arm)
   H+ + NADH + pyruvate => pmet_HMR_4281  (peroxisome)
   Genes: LDHB or LDHA or UEVLD or LDHC or LDHAL6A or LDHAL6B

145. (No1)
   pmet_HMR_4281 [peroxisome] + 1.0046e-06 prot_P07195 [cytosol] => L-lactate [peroxisome] + NAD+ [peroxisome]
   Genes: LDHB

146. (reversible) (arm)
   L-lactate + NAD+ => pmet_HMR_4281_REV  (peroxisome)
   Genes: LDHB or LDHA or UEVLD or LDHC or LDHAL6A or LDHAL6B

147. (reversible) (No1)
   1.0046e-06 prot_P07195 [cytosol] + pmet_HMR_4281_REV [peroxisome] => H+ [peroxisome] + NADH [peroxisome] + pyruvate [peroxisome]
   Genes: LDHB

148. (reversible) (No2)
   1.0046e-06 prot_P00338 [cytosol] + pmet_HMR_4281_REV [peroxisome] => H+ [peroxisome] + NADH [peroxisome] + pyruvate [peroxisome]
   Genes: LDHA

149. (reversible) (No3)
   1.0046e-06 prot_Q8IX04 [cytosol] + pmet_HMR_4281_REV [peroxisome] => H+ [peroxisome] + NADH [peroxisome] + pyruvate [peroxisome]
   Genes: UEVLD

150. (reversible) (No4)
   1.0046e-06 prot_P07864 [cytosol] + pmet_HMR_4281_REV [peroxisome] => H+ [peroxisome] + NADH [peroxisome] + pyruvate [peroxisome]
   Genes: LDHC

151. (reversible) (No5)
   1.0046e-06 prot_Q6ZMR3 [cytosol] + pmet_HMR_4281_REV [peroxisome] => H+ [peroxisome] + NADH [peroxisome] + pyruvate [peroxisome]
   Genes: LDHAL6A

152. (reversible) (No6)
   1.0046e-06 prot_Q9BYZ2 [cytosol] + pmet_HMR_4281_REV [peroxisome] => H+ [peroxisome] + NADH [peroxisome] + pyruvate [peroxisome]
   Genes: LDHAL6B

153. (No2)
   pmet_HMR_4281 [peroxisome] + 1.0046e-06 prot_P00338 [cytosol] => L-lactate [peroxisome] + NAD+ [peroxisome]
   Genes: LDHA

154. (No3)
   pmet_HMR_4281 [peroxisome] + 1.0046e-06 prot_Q8IX04 [cytosol] => L-lactate [peroxisome] + NAD+ [peroxisome]
   Genes: UEVLD

155. (No4)
   pmet_HMR_4281 [peroxisome] + 1.0046e-06 prot_P07864 [cytosol] => L-lactate [peroxisome] + NAD+ [peroxisome]
   Genes: LDHC

156. (No5)
   pmet_HMR_4281 [peroxisome] + 1.0046e-06 prot_Q6ZMR3 [cytosol] => L-lactate [peroxisome] + NAD+ [peroxisome]
   Genes: LDHAL6A

157. (No6)
   pmet_HMR_4281 [peroxisome] + 1.0046e-06 prot_Q9BYZ2 [cytosol] => L-lactate [peroxisome] + NAD+ [peroxisome]
   Genes: LDHAL6B

158. (arm)
   ATP + glucose => pmet_HMR_4394  (cytosol)
   Genes: GCK or HKDC1 or HK1 or ADPGK or HK2 or HK3

159. (No1)
   pmet_HMR_4394 + 4.0611e-06 prot_P35557 => ADP + glucose-6-phosphate + H+  (cytosol)
   Genes: GCK

160. (No2)
   pmet_HMR_4394 + 4.4587e-06 prot_Q2TB90 => ADP + glucose-6-phosphate + H+  (cytosol)
   Genes: HKDC1

161. (No3)
   pmet_HMR_4394 + 4.4587e-06 prot_P19367 => ADP + glucose-6-phosphate + H+  (cytosol)
   Genes: HK1

162. (No4)
   pmet_HMR_4394 + 7.7809e-07 prot_Q9BRR6 => ADP + glucose-6-phosphate + H+  (cytosol)
   Genes: ADPGK

163. (No5)
   pmet_HMR_4394 + 4.4587e-06 prot_P52789 => ADP + glucose-6-phosphate + H+  (cytosol)
   Genes: HK2

164. (No6)
   pmet_HMR_4394 + 4.4587e-06 prot_P52790 => ADP + glucose-6-phosphate + H+  (cytosol)
   Genes: HK3

165. (arm)
   glucose-6-phosphate + H2O => pmet_HMR_4521  (endoplasmic reticulum)
   Genes: G6PC1 or G6PC3 or G6PC2

166. (No1)
   pmet_HMR_4521 [endoplasmic reticulum] + 3.9683e-07 prot_P35575 [cytosol] => glucose [endoplasmic reticulum] + Pi [endoplasmic reticulum]
   Genes: G6PC1

167. (arm)
   carbamoyl-phosphate + glucose => pmet_HMR_8652  (endoplasmic reticulum)
   Genes: G6PC1 or G6PC3 or G6PC2

168. (No1)
   3.9683e-07 prot_P35575 [cytosol] + pmet_HMR_8652 [endoplasmic reticulum] => CO2 [endoplasmic reticulum] + glucose-6-phosphate [endoplasmic reticulum] + NH3 [endoplasmic reticulum]
   Genes: G6PC1

169. (No2)
   3.9683e-07 prot_Q9BUM1 [cytosol] + pmet_HMR_8652 [endoplasmic reticulum] => CO2 [endoplasmic reticulum] + glucose-6-phosphate [endoplasmic reticulum] + NH3 [endoplasmic reticulum]
   Genes: G6PC3

170. (No3)
   3.9683e-07 prot_Q9NQR9 [cytosol] + pmet_HMR_8652 [endoplasmic reticulum] => CO2 [endoplasmic reticulum] + glucose-6-phosphate [endoplasmic reticulum] + NH3 [endoplasmic reticulum]
   Genes: G6PC2

171. (No2)
   pmet_HMR_4521 [endoplasmic reticulum] + 3.9683e-07 prot_Q9BUM1 [cytosol] => glucose [endoplasmic reticulum] + Pi [endoplasmic reticulum]
   Genes: G6PC3

172. (No3)
   pmet_HMR_4521 [endoplasmic reticulum] + 3.9683e-07 prot_Q9NQR9 [cytosol] => glucose [endoplasmic reticulum] + Pi [endoplasmic reticulum]
   Genes: G6PC2

173. (No1)
   beta-D-glucose + 2.3148e-08 prot_Q96C23 => glucose  (cytosol)
   Genes: GALM

174. (reversible) (No1)
   glucose + 2.3148e-08 prot_Q96C23 => beta-D-glucose  (cytosol)
   Genes: GALM

175. (arm)
   ATP + beta-D-glucose => pmet_HMR_7746  (cytosol)
   Genes: GCK or HKDC1 or HK1 or HK2 or HK3

176. (No1)
   1.6734e-06 prot_P35557 + pmet_HMR_7746 => ADP + beta-D-glucose-6-phosphate + H+  (cytosol)
   Genes: GCK

177. (No2)
   4.4587e-06 prot_Q2TB90 + pmet_HMR_7746 => ADP + beta-D-glucose-6-phosphate + H+  (cytosol)
   Genes: HKDC1

178. (No3)
   4.4587e-06 prot_P19367 + pmet_HMR_7746 => ADP + beta-D-glucose-6-phosphate + H+  (cytosol)
   Genes: HK1

179. (No4)
   4.4587e-06 prot_P52789 + pmet_HMR_7746 => ADP + beta-D-glucose-6-phosphate + H+  (cytosol)
   Genes: HK2

180. (No5)
   4.4587e-06 prot_P52790 + pmet_HMR_7746 => ADP + beta-D-glucose-6-phosphate + H+  (cytosol)
   Genes: HK3

181. (No1)
   ADP + beta-D-glucose + 1.6734e-06 prot_Q9BRR6 => AMP + beta-D-glucose-6-phosphate + H+  (cytosol)
   Genes: ADPGK

Genes: ADHFE1, ADH6, PTGR3, ADH1A, ADH7, ADH1B, ADH5, ADH4, ADH1C, AKR1A1, ACSS2, ACSS3, ACSS1, DLD, PDHX, PDHA1, PDHA2, DLAT, PDHB, LDHB, LDHA, UEVLD, LDHC, LDHAL6A, LDHAL6B, ALDH3B1, ALDH3A1, ALDH3B2, ALDH1A3, ALDH3A2, ALDH2, ALDH1B1, ALDH9A1, ALDH7A1, PFKP, PFKL, PFKM, CFAP410, ALDOC, ALDOB, ALDOA, LOC112694756, PKM, TMEM54, PKLR, HCN3, ENO1, ENO3, ENO2, PGAM2, PGAM1, BPGM, PGAM4, CRISP3, PGK1, MIA3, PGK2, ACYP1, ACYP2, GAPDHS, GAPDH, FBP2, FBP1, GPI, TPI1, GCK, HKDC1, HK1, ADPGK, HK2, HK3, PGM1, PGM5, PGM2, G6PC1, G6PC3, G6PC2, GALM, CAT, CYP2E1, GPD2